Pathway: Fructose and mannose metabolism - Eggerthella lenta
KEGG pathway ele00051
Organism: Eggerthella lenta (Prokaryotes > Bacteria > Actinomycetota > Eggerthella)
Derived from the reference map by orthology, which does not show that the pathway is active here.
Class: Metabolism > Carbohydrate metabolism

## Reactions
D-Fructose 6-phosphate => D-Fructose 1,6-bisphosphate. ATP + D-Fructose 6-phosphate <=> ADP + D-Fructose 1,6-bisphosphate (R00756, EC 2.7.1.11). Catalysed by ATP-dependent phosphofructokinase / diphosphate-dependent phosphofructokinase: Elen_2735.
D-Fructose 1,6-bisphosphate => D-Fructose 6-phosphate. D-Fructose 1,6-bisphosphate + H2O <=> D-Fructose 6-phosphate + Orthophosphate (R00762, EC 3.1.3.11). Catalysed by fructose-1,6-bisphosphatase III: Elen_1471.
D-Fructose 6-phosphate <=> D-Fructose 1,6-bisphosphate. Diphosphate + D-Fructose 6-phosphate <=> Orthophosphate + D-Fructose 1,6-bisphosphate (R00764, EC 2.7.1.90). Catalysed by ATP-dependent phosphofructokinase / diphosphate-dependent phosphofructokinase: Elen_2735.
D-Fructose 1,6-bisphosphate <=> D-Glyceraldehyde 3-phosphate. D-Fructose 1,6-bisphosphate <=> Glycerone phosphate + D-Glyceraldehyde 3-phosphate (R01068, EC 4.1.2.13). Catalysed by fructose-bisphosphate aldolase, class II: Elen_1230; fructose-bisphosphate aldolase / 6-deoxy-5-ketofructose 1-phosphate synthase: Elen_2983.
D-Glyceraldehyde 3-phosphate <=> Glycerone phosphate (R01015, EC 5.3.1.1). Catalysed by triosephosphate isomerase (TIM): Elen_1777.
D-Fructose 1-phosphate <=> Glycerone phosphate + D-Glyceraldehyde (R02568, EC 4.1.2.13). Catalysed by fructose-bisphosphate aldolase, class II: Elen_1230; fructose-bisphosphate aldolase / 6-deoxy-5-ketofructose 1-phosphate synthase: Elen_2983.
L-Rhamnulose 1-phosphate => (S)-Lactaldehyde + Glycerone phosphate. L-Rhamnulose 1-phosphate <=> Glycerone phosphate + (S)-Lactaldehyde (R02263, EC 4.1.2.19). Catalysed by rhamnulose-1-phosphate aldolase: Elen_1116.
D-Allose 6-phosphate <=> D-Allulose 6-phosphate (R09030, EC 5.3.1.6). Catalysed by ribose 5-phosphate isomerase B: Elen_1034.
